A KEGG organism pathway
Organism: Parazoarcus communis (Prokaryotes > Bacteria > Betaproteobacteria > Parazoarcus)
The steps and any description are KEGG's general ones. This genome's genes are matched to them by orthology.

[Genes]
* CEW83_18430: D-alanine--D-alanine ligase [K01921; EC 6.3.2.4]
* alr (CEW83_15860): alanine racemase [K01775; EC 5.1.1.1]
* CEW83_18400: UDP-N-acetylmuramoyl-tripeptide--D-alanyl-D-alanine ligase [K01929; EC 6.3.2.10]
* CEW83_18405: phospho-N-acetylmuramoyl-pentapeptide-transferase [K01000; EC 2.7.8.13]
* murG (CEW83_18420): undecaprenyldiphospho-muramoylpentapeptide beta-N-acetylglucosaminyltransferase [K02563; EC 2.4.1.227]

The pathway described above: Vancomycin resistance - Parazoarcus communis
KEGG pathway acom01502
Class: Human Diseases > Drug resistance: antimicrobial
